AMPK-induced ERAD and lysosome mediated degradation of PD-L1(CD274)

Organism: Sus scrofa
Source: Reactome R-SSC-9931269

Inferred computationally, by protein orthology, from the curated human pathway; names of forms and residue numbers follow that pathway's proteins.

Part of: Regulation of PD-L1(CD274) Post-translational modification

PMID: 30118680, 33909988

Steps in order:

Reaction 1: AMPK phosphorylates CD274
Equation: ATP [endoplasmic reticulum lumen] + CD274 [endoplasmic reticulum membrane] => phospho-CD274 {O-phospho-L-serine at 195} [endoplasmic reticulum membrane] + ADP [endoplasmic reticulum lumen]
Catalysed by: p-AMPK heterotrimer:AMP [endoplasmic reticulum lumen], protein serine/threonine kinase activity (active unit: p-AMPK heterotrimer) (EC 2.7.11.-)
Where:
  p-AMPK heterotrimer:AMP = complex of AMP, p-AMPK heterotrimer
  p-AMPK heterotrimer = complex of AMPK gamma, AMPK beta, p-T172-PRKAA2
  AMPK gamma = any of PRKAG1, PRKAG2, PRKAG3
  AMPK beta = any of PRKAB1, PRKAB2
  p-T172-PRKAA2: with O-phospho-L-threonine at 172
PMID: 30118680, 33909988
Leads to: step 2

Reaction 2: p-S195-CD274 binds ERAD complex
Equation: phospho-CD274 {O-phospho-L-serine at 195} + ERAD complex => p-S195-CD274:ERAD complex
Compartment: endoplasmic reticulum membrane
Where:
  ERAD complex = complex of DERL oligomer, RNF5,RNF185, SEL1L, ERLIN1:ERLIN2, OS9/ERLEC1, VCP hexamer
  DERL oligomer = complex of 3 DERLs
  DERLs = any of DERL1, DERL2, DERL3
  RNF5,RNF185 = any of RNF185, RNF5
  ERLIN1:ERLIN2 = complex of ERLIN2, Ghost homologue of ERLIN1
  OS9/ERLEC1 = any of ERLEC1, OS9
  VCP hexamer = complex of 6 VCP
  p-S195-CD274:ERAD complex = complex of phospho-CD274 {O-phospho-L-serine at 195}, ERAD complex
PMID: 30118680, 33909988
Leads to: step 3

Reaction 3: Ubiquitination of CD274 by ERAD complex
Equation: ubiquitin + p-S195-CD274:ERAD complex => Poly-Ub-p-S195-CD274:ERAD complex
Compartment: endoplasmic reticulum membrane
Catalysed by: p-S195-CD274:ERAD complex, ubiquitin protein ligase activity (active unit: ERAD complex) (EC 2.3.2.-)
Where:
  ubiquitin = any of RPS27A(1-76), UBA52(1-76), UBC(1-76)
  Poly-Ub-p-S195-CD274:ERAD complex = complex of ubiquitin, p-S195-CD274:ERAD complex
PMID: 30118680
Leads to: step 4

Reaction 4: Active transport of ubiquitinated CD274 from ER to cytosol
Equation: Poly-Ub-p-S195-CD274:ERAD complex [endoplasmic reticulum membrane] + ATP [endoplasmic reticulum lumen] + H2O [endoplasmic reticulum lumen] => ADP [endoplasmic reticulum lumen] + ERAD complex [endoplasmic reticulum membrane] + polyUb-p-S195-CD274 [cytosol] + Pi [endoplasmic reticulum lumen]
Where:
  polyUb-p-S195-CD274 = complex of ubiquitin, phospho-CD274 {O-phospho-L-serine at 195}
PMID: 30118680
Leads to: step 5

Reaction 5: Proteasomal degradation of polyUb-p-S195-CD274
Equation: polyUb-p-S195-CD274 => ubiquitin
Compartment: cytosol
Catalysed by: 26S proteasome, endopeptidase activity
Where:
  26S proteasome = complex of 20S core particle, 19S regulatory particle
  20S core particle = complex of 2 20S CP inner ring, 2 20S CP outer ring
  20S CP inner ring = complex of PSMB3, PSMB1, PSMB2, Ghost homologue of PSMB4, Ghost homologue of PSMB6, A0A286ZS34, PSMB7
  20S CP outer ring = complex of Ghost homologue of PSMA1, Ghost homologue of PSMA4, PSMA6, PSMA3, PSMA7, Ghost homologue of PSMA2, Ghost homologue of PSMA5
  19S regulatory particle = complex of 19S RP base, 19S RP lid
  19S RP base = complex of ADRM1, PSMC4:PSMC5, PSMD1, PSMC2:PSMC1:PSMD2, PSMC3:PSMC6
  PSMC4:PSMC5 = complex of Ghost homologue of PSMC5, PSMC4
  PSMC2:PSMC1:PSMD2 = complex of PSMD2, PSMC2:PSMC1
  PSMC2:PSMC1 = complex of PSMC2, PSMC1
  PSMC3:PSMC6 = complex of PSMC3, PSMC6
  19S RP lid = complex of PSMD8, 19S RP lid particle 2
  19S RP lid particle 2 = complex of 19S RP lid particle 3, 19S RP Lid Module 1
  19S RP lid particle 3 = complex of PSMD6, PSMD3, Ghost homologue of SEM1
  19S RP Lid Module 1 = complex of PSMD11, PSMD7:PSMD12:PSMD13:PSMD14
  PSMD7:PSMD12:PSMD13:PSMD14 = complex of PSMD12, PSMD7, PSMD14, PSMD13
PMID: 30118680

Genes (44): A0A286ZS34, ADRM1, CD274, DERL1, DERL2, DERL3, ERLEC1, ERLIN2, OS9, PRKAA2, PRKAB1, PRKAB2, PRKAG1, PRKAG2, PRKAG3, PSMA3, PSMA6, PSMA7, PSMB1, PSMB2, PSMB3, PSMB7, PSMC1, PSMC2, PSMC3, PSMC4, PSMC6, PSMD1, PSMD11, PSMD12, PSMD13, PSMD14, PSMD2, PSMD3, PSMD6, PSMD7, PSMD8, RNF185, RNF5, RPS27A, SEL1L, UBA52, UBC, VCP